Organism: Gossypium hirsutum
Source: MapMan bin assignment (PLAZA 5.0)

Genes assigned to this bin (2):
- Gohir.A12G121200
- Gohir.D12G125000

MapMan bin: RNA processing > RNA modification > tRNA methylation > TRM7-TRM732/TRM734 tRNA cytidine/guanosine-methyltransferase complex > component TRM734
Identifier: 16.5.7.2.3
Parent bin: RNA processing > RNA modification > tRNA methylation > TRM7-TRM732/TRM734 tRNA cytidine/guanosine-methyltransferase complex
